IMP biosynthesis via de novo pathway in Gluconacetobacter diazotrophicus PA1 5

Class: Purine metabolism. Proteins placed by automatic annotation (unreviewed entries).

Sub-pathway: IMP from 5-formamido-1-(5-phospho-D-ribosyl)imidazole-4-carboxamide
Step 1 of 1: IMP cyclohydrolase (EC 3.5.4.10); phosphoribosylaminoimidazolecarboxamide formyltransferase (EC 2.1.2.3). Genes: purH (GDI1183, A9HDN9)
  IMP + H2O = 5-formamido-1-(5-phospho-D-ribosyl)imidazole-4-carboxamide [RHEA:18445]
  (6R)-10-formyltetrahydrofolate + 5-amino-1-(5-phospho-beta-D-ribosyl)imidazole-4-carboxamide = 5-formamido-1-(5-phospho-D-ribosyl)imidazole-4-carboxamide + (6S)-5,6,7,8-tetrahydrofolate [RHEA:22192]

Sub-pathway: N(1)-(5-phospho-D-ribosyl)glycinamide from 5-phospho-alpha-D-ribose 1-diphosphate
Step 1 of 2: amidophosphoribosyltransferase (EC 2.4.2.14). Genes: purF (GDI3505, A9H4K2)
  5-phospho-beta-D-ribosylamine + L-glutamate + diphosphate = 5-phospho-alpha-D-ribose 1-diphosphate + L-glutamine + H2O [RHEA:14905]
Step 2 of 2: phosphoribosylamine--glycine ligase (EC 6.3.4.13). Genes: garS (GDI3520, A9H4P1)
  5-phospho-beta-D-ribosylamine + glycine + ATP = N(1)-(5-phospho-beta-D-ribosyl)glycinamide + ADP + phosphate + H(+) [RHEA:17453]

Sub-pathway: N(2)-formyl-N(1)-(5-phospho-D-ribosyl)glycinamide from N(1)-(5-phospho-D-ribosyl)glycinamide (10-formyl THF route)
Step 1 of 1: phosphoribosylglycinamide formyltransferase 1 (EC 2.1.2.2). Genes: purN (GDI2013, A9HJV2)
  N(1)-(5-phospho-beta-D-ribosyl)glycinamide + (6R)-10-formyltetrahydrofolate = N(2)-formyl-N(1)-(5-phospho-beta-D-ribosyl)glycinamide + (6S)-5,6,7,8-tetrahydrofolate + H(+) [RHEA:15053]

Sub-pathway: 5-amino-1-(5-phospho-D-ribosyl)imidazole from N(2)-formyl-N(1)-(5-phospho-D-ribosyl)glycinamide
Step 1 of 2: phosphoribosylformylglycinamidine synthase (EC 6.3.5.3). Genes: purS (GDI1957, A9HJF5), purL (GDI1960, A9HJG3)
  N(2)-formyl-N(1)-(5-phospho-beta-D-ribosyl)glycinamide + L-glutamine + ATP + H2O = 2-formamido-N(1)-(5-O-phospho-beta-D-ribosyl)acetamidine + L-glutamate + ADP + phosphate + H(+) [RHEA:17129]
Step 1 of 2: phosphoribosylformylglycinamidine synthase (EC 6.3.5.3); glutaminase (EC 3.5.1.2). Genes: purQ (GDI1959, A9HJG0)
  N(2)-formyl-N(1)-(5-phospho-beta-D-ribosyl)glycinamide + L-glutamine + ATP + H2O = 2-formamido-N(1)-(5-O-phospho-beta-D-ribosyl)acetamidine + L-glutamate + ADP + phosphate + H(+) [RHEA:17129]
  L-glutamine + H2O = L-glutamate + NH4(+) [RHEA:15889]
Step 2 of 2: phosphoribosylformylglycinamidine cyclo-ligase (EC 6.3.3.1). Genes: purM (GDI2012, A9HJV0)
  2-formamido-N(1)-(5-O-phospho-beta-D-ribosyl)acetamidine + ATP = 5-amino-1-(5-phospho-beta-D-ribosyl)imidazole + ADP + phosphate + H(+) [RHEA:23032]

Sub-pathway: 5-amino-1-(5-phospho-D-ribosyl)imidazole-4-carboxylate from 5-amino-1-(5-phospho-D-ribosyl)imidazole (N5-CAIR route)
Step 1 of 2: 5-(carboxyamino)imidazole ribonucleotide synthase (EC 6.3.4.18). Genes: purK (GDI1724, A9HHQ5)
  5-amino-1-(5-phospho-beta-D-ribosyl)imidazole + hydrogencarbonate + ATP = 5-carboxyamino-1-(5-phospho-D-ribosyl)imidazole + ADP + phosphate + 2 H(+) [RHEA:19317]
Step 2 of 2: 5-(carboxyamino)imidazole ribonucleotide mutase (EC 5.4.99.18). Genes: purE (GDI1725, A9HHQ7)
  5-carboxyamino-1-(5-phospho-D-ribosyl)imidazole + H(+) = 5-amino-1-(5-phospho-D-ribosyl)imidazole-4-carboxylate [RHEA:13193]

Sub-pathway: 5-amino-1-(5-phospho-D-ribosyl)imidazole-4-carboxamide from 5-amino-1-(5-phospho-D-ribosyl)imidazole-4-carboxylate
Step 2 of 2: adenylosuccinate lyase (EC 4.3.2.2). Genes: purB (GDI1954, A9HJE7)
  (2S)-2-[5-amino-1-(5-phospho-beta-D-ribosyl)imidazole-4-carboxamido]succinate = 5-amino-1-(5-phospho-beta-D-ribosyl)imidazole-4-carboxamide + fumarate [RHEA:23920]
  N(6)-(1,2-dicarboxyethyl)-AMP = fumarate + AMP [RHEA:16853]

Sub-pathway: formate from 10-formyl-5,6,7,8-tetrahydrofolate
Step 1 of 1: formyltetrahydrofolate deformylase (EC 3.5.1.10). Genes: purU (GDI1169, A9HDK2)
  (6R)-10-formyltetrahydrofolate + H2O = (6S)-5,6,7,8-tetrahydrofolate + formate + H(+) [RHEA:19833]
